IMP biosynthesis via salvage pathway in Zygosaccharomyces bailii CLIB 213

Class: Purine metabolism. Proteins placed by automatic annotation (unreviewed entries).

Other members. Genes: BN860_02608g (A0A8J2T6X6)
